Adenosylcobalamin biosynthesis in Flexivirga oryzae

Class: Cofactor biosynthesis. Proteins placed by automatic annotation (unreviewed entries).

Sub-pathway: adenosylcobalamin from cob(II)yrinate a,c-diamide
Step 2 of 7: corrinoid adenosyltransferase (EC 2.5.1.17). Genes: FHU39_000262 (A0A839MY00)
  2 cob(II)yrinate a,c diamide + reduced [electron-transfer flavoprotein] + 2 ATP = 2 adenosylcob(III)yrinate a,c-diamide + 2 triphosphate + oxidized [electron-transfer flavoprotein] + 3 H(+) [RHEA:11528]
  2 cob(II)alamin + reduced [electron-transfer flavoprotein] + 2 ATP = 2 adenosylcob(III)alamin + 2 triphosphate + oxidized [electron-transfer flavoprotein] + 3 H(+) [RHEA:28671]
Step 5 of 7: adenosylcobinamide-phosphate guanylyltransferase (EC 2.7.7.62); adenosylcobinamide kinase (EC 2.7.1.156). Genes: FHU39_003836 (A0A839NF86)
  adenosylcob(III)inamide phosphate + GTP + H(+) = adenosylcob(III)inamide-GDP + diphosphate [RHEA:22712]
  adenosylcob(III)inamide + GTP = adenosylcob(III)inamide phosphate + GDP + H(+) [RHEA:15765]
  adenosylcob(III)inamide + ATP = adenosylcob(III)inamide phosphate + ADP + H(+) [RHEA:15769]
Step 7 of 7: adenosylcobinamide-GDP ribazoletransferase (EC 2.7.8.26). Genes: cobS (FHU39_003835, A0A839NCX4)
  alpha-ribazole + adenosylcob(III)inamide-GDP = adenosylcob(III)alamin + GMP + H(+) [RHEA:16049]
  alpha-ribazole 5'-phosphate + adenosylcob(III)inamide-GDP = adenosylcob(III)alamin 5'-phosphate + GMP + H(+) [RHEA:23560]
